Protein sumoylation in Laccaria amethystina LaAM-08-1

Class: Protein modification. Proteins placed by automatic annotation (unreviewed entries).

Other members. Genes: K443DRAFT_91154 (A0A0C9X066), K443DRAFT_678604 (A0A0C9XHX9), K443DRAFT_119320 (A0A0C9Y2D1)
